One subsystem of EMBL GEMs Labrenzia suaedae DSM 22153, a genome-scale metabolic model of Labrenzia suaedae DSM 22153: 20 reactions and 2 genes.
The model file names no subsystems; reactions are grouped by the subsystem or pathway that their identifiers have in BiGG, VMH, KEGG or MetaCyc, so a group may be only a fragment of its pathway.

reaction | equation | compartment | EC | gene rule | PMID
3 Hydroxyacyl ACPCoA Transacylase | (R)-3-Hydroxydecanoyl-[acyl-carrier protein] + CoA ⇌ Acyl carrier protein + (R)-Hydroxydecanoyl-CoA | cytosol | - | - | -
3 Hydroxyacyl ACPCoA Transacylase | (R)-3-Hydroxyhexanoyl-[acyl-carrier protein] + CoA ⇌ Acyl carrier protein + (R)-Hydroxyhexanoyl-CoA | cytosol | - | - | -
3 Hydroxyacyl ACPCoA Transacylase | (R)-3-Hydroxyoctanoyl-[acyl-carrier protein] + CoA ⇌ Acyl carrier protein + (R)-Hydroxyoctanoyl-CoA | cytosol | - | - | -
PHAPC80 | (R)-Hydroxyoctanoyl-CoA + Medium-chain length Polyhydroxyalkanoate growing. → CoA + C8:0-Medium-chain length Polyhydroxyalkanoate. | cytosol | - | WP_073011180.1 | -
DPHAPC80 | CoA + C8:0-Medium-chain length Polyhydroxyalkanoate. → (R)-Hydroxyoctanoyl-CoA + Medium-chain length Polyhydroxyalkanoate growing. | cytosol | - | - | -
3R  3 Hydroxyacyl CoANADP oxidoreductase | 3-Oxooctanoyl-CoA + H+ + NADPH ⇌ NADP+ + (R)-Hydroxyoctanoyl-CoA | cytosol | 1.1.1.36 | WP_073014588.1 | -
PHAPC100 | (R)-Hydroxydecanoyl-CoA + Medium-chain length Polyhydroxyalkanoate growing. → CoA + C10:0-Medium-chain length Polyhydroxyalkanoate. | cytosol | - | WP_073011180.1 | -
DPHAPC100 | CoA + C10:0-Medium-chain length Polyhydroxyalkanoate. → (R)-Hydroxydecanoyl-CoA + Medium-chain length Polyhydroxyalkanoate growing. | cytosol | - | - | -
3R  3 Hydroxyacyl CoANADP oxidoreductase | 3-Oxodecanoyl-CoA + H+ + NADPH ⇌ NADP+ + (R)-Hydroxydecanoyl-CoA | cytosol | 1.1.1.36 | WP_073014588.1 | -
PHAPC120 | (R)-3-Hydroxydodecanoyl-CoA + Medium-chain length Polyhydroxyalkanoate growing. → CoA + C12:0-Medium-chain length Polyhydroxyalkanoate. | cytosol | - | WP_073011180.1 | -
DPHAPC120 | CoA + C12:0-Medium-chain length Polyhydroxyalkanoate. → (R)-3-Hydroxydodecanoyl-CoA + Medium-chain length Polyhydroxyalkanoate growing. | cytosol | - | - | -
PHAPC121 | (R)-Hydroxydodecanoyl-5-en-CoA + Medium-chain length Polyhydroxyalkanoate growing. → CoA + C12:1-Medium-chain length Polyhydroxyalkanoate. | cytosol | - | WP_073011180.1 | -
DPHAPC121 | CoA + C12:1-Medium-chain length Polyhydroxyalkanoate. → (R)-Hydroxydodecanoyl-5-en-CoA + Medium-chain length Polyhydroxyalkanoate growing. | cytosol | - | - | -
PHAPC140 | (R)-3-hydroxytetradecanoyl-coa + Medium-chain length Polyhydroxyalkanoate growing. → CoA + C14:0-Medium-chain length Polyhydroxyalkanoate. | cytosol | - | WP_073011180.1 | -
DPHAPC140 | CoA + C14:0-Medium-chain length Polyhydroxyalkanoate. → (R)-3-hydroxytetradecanoyl-coa + Medium-chain length Polyhydroxyalkanoate growing. | cytosol | - | - | -
PHAPC141 | (R)-3-hydroxy-cis-myristol-7-eoyl-CoA + Medium-chain length Polyhydroxyalkanoate growing. → CoA + C14:1-Medium-chain length Polyhydroxyalkanoate. | cytosol | - | WP_073011180.1 | -
DPHAPC141 | CoA + C14:1-Medium-chain length Polyhydroxyalkanoate. → (R)-3-hydroxy-cis-myristol-7-eoyl-CoA + Medium-chain length Polyhydroxyalkanoate growing. | cytosol | - | - | -
PHAPC60 | (R)-Hydroxyhexanoyl-CoA + Medium-chain length Polyhydroxyalkanoate growing. → CoA + C6:0-Medium-chain length Polyhydroxyalkanoate | cytosol | - | WP_073011180.1 | -
DPHAPC60 | CoA + C6:0-Medium-chain length Polyhydroxyalkanoate → (R)-Hydroxyhexanoyl-CoA + Medium-chain length Polyhydroxyalkanoate growing. | cytosol | - | - | -
3R  3 Hydroxyacyl CoANADP oxidoreductase | 3-Oxohexanoyl-CoA + H+ + NADPH ⇌ NADP+ + (R)-Hydroxyhexanoyl-CoA | cytosol | 1.1.1.36 | WP_073014588.1 | -

Subsystem: PHAs Metabolism